A KEGG organism pathway
Organism: Staphylococcus carnosus subsp. carnosus (Prokaryotes > Bacteria > Bacilli > Staphylococcus)
Derived from the reference map by orthology, which does not show that the pathway is active here.

[Reaction sequence 1]
Step 1: Phosphoenolpyruvate + D-Erythrose 4-phosphate => 2-Dehydro-3-deoxy-D-arabino-heptonate 7-phosphate. Phosphoenolpyruvate + D-Erythrose 4-phosphate + H2O <=> 2-Dehydro-3-deoxy-D-arabino-heptonate 7-phosphate + Orthophosphate (R01826, EC 2.5.1.54). Catalysed by 3-deoxy-7-phosphoheptulonate synthase / chorismate mutase: aroA (SCA_1344).
Step 2: 2-Dehydro-3-deoxy-D-arabino-heptonate 7-phosphate => 3-Dehydroquinate. 2-Dehydro-3-deoxy-D-arabino-heptonate 7-phosphate <=> 3-Dehydroquinate + Orthophosphate (R03083, EC 4.2.3.4). Catalysed by 3-dehydroquinate synthase: aroB (SCA_1099).
Step 3: 3-Dehydroquinate <=> 3-Dehydroshikimate. 3-Dehydroquinate <=> 3-Dehydroshikimate + H2O (R03084, EC 4.2.1.10). Catalysed by 3-dehydroquinate dehydratase I: aroD (SCA_0448).
Step 4: 3-Dehydroshikimate <=> Shikimate. Shikimate + NADP+ <=> 3-Dehydroshikimate + NADPH + H+ (R02413, EC 1.1.1.25). Catalysed by shikimate dehydrogenase: aroE (SCA_1218).
Step 5: Shikimate => Shikimate 3-phosphate. ATP + Shikimate <=> ADP + Shikimate 3-phosphate (R02412, EC 2.7.1.71). Catalysed by shikimate kinase: aroK (SCA_1162).
Step 6: Shikimate 3-phosphate <=> 5-O-(1-Carboxyvinyl)-3-phosphoshikimate. Phosphoenolpyruvate + Shikimate 3-phosphate <=> Orthophosphate + 5-O-(1-Carboxyvinyl)-3-phosphoshikimate (R03460, EC 2.5.1.19). Catalysed by 3-phosphoshikimate 1-carboxyvinyltransferase: aroA (SCA_1098).
Step 7: 5-O-(1-Carboxyvinyl)-3-phosphoshikimate => Chorismate. 5-O-(1-Carboxyvinyl)-3-phosphoshikimate <=> Chorismate + Orthophosphate (R01714, EC 4.2.3.5). Catalysed by chorismate synthase: aroC (SCA_1100).

[Reaction sequence 2]
Step 1: Chorismate => Anthranilate. Chorismate + Ammonia <=> Anthranilate + Pyruvate + H2O (R00985, EC 4.1.3.27). Catalysed by anthranilate synthase component I: trpE (SCA_1012); anthranilate synthase component II: trpG (SCA_1013). Alternatively: Chorismate + L-Glutamine <=> Anthranilate + Pyruvate + L-Glutamate (R00986, EC 4.1.3.27). Catalysed by anthranilate synthase component I: trpE; anthranilate synthase component II: trpG.
Step 2: Anthranilate <=> N-(5-Phospho-D-ribosyl)anthranilate. N-(5-Phospho-D-ribosyl)anthranilate + Diphosphate <=> Anthranilate + 5-Phospho-alpha-D-ribose 1-diphosphate (R01073, EC 2.4.2.18). Catalysed by anthranilate phosphoribosyltransferase: trpD (SCA_1014).
Step 3: N-(5-Phospho-D-ribosyl)anthranilate <=> 1-(2-Carboxyphenylamino)-1-deoxy-D-ribulose 5-phosphate (R03509, EC 5.3.1.24). Catalysed by phosphoribosylanthranilate isomerase: trpF (SCA_1016).
Step 4: 1-(2-Carboxyphenylamino)-1-deoxy-D-ribulose 5-phosphate <=> Indoleglycerol phosphate. 1-(2-Carboxyphenylamino)-1-deoxy-D-ribulose 5-phosphate <=> Indoleglycerol phosphate + CO2 + H2O (R03508, EC 4.1.1.48). Catalysed by indole-3-glycerol phosphate synthase: trpC (SCA_1015).
Step 5: Indoleglycerol phosphate <=> L-Tryptophan. L-Serine + Indoleglycerol phosphate <=> L-Tryptophan + D-Glyceraldehyde 3-phosphate + H2O (R02722, EC 4.2.1.20). Catalysed by tryptophan synthase alpha chain: trpA (SCA_1018); tryptophan synthase beta chain: trpB (SCA_1017).

[Reaction sequence 3]
Step 1: Chorismate <=> Prephenate (R01715, EC 5.4.99.5). Catalysed by chorismate mutase: SCA_1254; 3-deoxy-7-phosphoheptulonate synthase / chorismate mutase: aroA.
Step 2: Prephenate => Phenylpyruvate. Prephenate <=> Phenylpyruvate + H2O + CO2 (R01373, EC 4.2.1.51). Catalysed by prephenate dehydratase: SCA_1488.
Step 3: Phenylpyruvate <=> L-Phenylalanine. L-Phenylalanine + 2-Oxoglutarate <=> Phenylpyruvate + L-Glutamate (R00694, EC 2.6.1.9). Catalysed by histidinol-phosphate aminotransferase: hisC (SCA_0371), hisC (SCA_0634).

[Reaction sequence 4]
Step 1: Chorismate <=> Prephenate. Reaction R01715 (SCA_1254, aroA), as in step 1 of reaction sequence 3.
Step 2: Prephenate <=> 3-(4-Hydroxyphenyl)pyruvate. Prephenate + NAD+ <=> 3-(4-Hydroxyphenyl)pyruvate + CO2 + NADH + H+ (R01728, EC 1.3.1.12). Catalysed by prephenate dehydrogenase: tyrA (SCA_1010).
Step 3: 3-(4-Hydroxyphenyl)pyruvate <=> L-Tyrosine. L-Tyrosine + 2-Oxoglutarate <=> 3-(4-Hydroxyphenyl)pyruvate + L-Glutamate (R00734, EC 2.6.1.9). Catalysed by histidinol-phosphate aminotransferase: hisC.

[Further reactions]
* L-Arogenate => L-Phenylalanine. L-Arogenate <=> L-Phenylalanine + H2O + CO2 (R00691, EC 4.2.1.51). Catalysed by prephenate dehydratase: SCA_1488.
* Indoleglycerol phosphate <=> Indole. Indoleglycerol phosphate <=> Indole + D-Glyceraldehyde 3-phosphate (R02340, EC 4.2.1.20). Catalysed by tryptophan synthase alpha chain: trpA; tryptophan synthase beta chain: trpB.
* Indole => L-Tryptophan. L-Serine + Indole <=> L-Tryptophan + H2O (R00674, EC 4.2.1.20). Catalysed by tryptophan synthase alpha chain: trpA; tryptophan synthase beta chain: trpB.

Name of this pathway: Phenylalanine, tyrosine and tryptophan biosynthesis - Staphylococcus carnosus subsp. carnosus
KEGG pathway sca00400
Class: Metabolism > Amino acid metabolism

[Modules complete in this genome]
* Shikimate pathway, phosphoenolpyruvate + erythrose-4P => chorismate (M00022)
* Tryptophan biosynthesis, chorismate => tryptophan (M00023)
